Organism: Solanum lycopersicum
Source: MapMan bin assignment (PLAZA 5.0)

Biosynthesis (9):
- LOC101247053 (cytochrome P450 704B1)
- LOC101248092 (tetraketide alpha-pyrone reductase 1)
- LOC101257313 (type III polyketide synthase B)
- LOC101260860 (tetraketide alpha-pyrone reductase 2-like)
- LOC101262598 (fatty acyl-CoA reductase 2, chloroplastic)
- LOC101265072 (cytochrome P450 703A2)
- MYB80 (transcription factor MYB80)
- Solyc02g088710.3
- Solyc04g008420.1

Exine formation (4):
LOC101250387, LOC101254824, Solyc03g118520.4, Solyc10g085060.3

MapMan bin: Cell wall organisation > sporopollenin
Identifier: 21.8
Parent bin: Cell wall organisation
Child terms with annotated genes: Cell wall organisation > sporopollenin > biosynthesis (9); Cell wall organisation > sporopollenin > exine wall formation (4)
